Glycolysis in Candidatus Profftia tarda

Class: Carbohydrate degradation. Proteins placed by automatic annotation (unreviewed entries).

Sub-pathway: D-glyceraldehyde 3-phosphate and glycerone phosphate from D-glucose
Step 2 of 4: glucose-6-phosphate isomerase (EC 5.3.1.9). Genes: pgi (PROFFT_A_06850, A0A8E4F0P3)
  alpha-D-glucose 6-phosphate = beta-D-fructose 6-phosphate [RHEA:11816]
Step 3 of 4: 6-phosphofructokinase (EC 2.7.1.11). Genes: pfkA (PROFFT_A_00970, A0A8E4F1C3)
  beta-D-fructose 6-phosphate + ATP = beta-D-fructose 1,6-bisphosphate + ADP + H(+) [RHEA:16109]

Sub-pathway: D-glyceraldehyde 3-phosphate from glycerone phosphate
Step 1 of 1: triose-phosphate isomerase (EC 5.3.1.1). Genes: tpiA (PROFFT_A_00310, A0A8E4EXT5)
  D-glyceraldehyde 3-phosphate = dihydroxyacetone phosphate [RHEA:18585]

Sub-pathway: pyruvate from D-glyceraldehyde 3-phosphate
Step 2 of 5: phosphoglycerate kinase (EC 2.7.2.3). Genes: pgk (PROFFT_A_04020, A0A8E4EYG8)
  (2R)-3-phosphoglycerate + ATP = (2R)-3-phospho-glyceroyl phosphate + ADP [RHEA:14801]
Step 3 of 5: phosphoglycerate mutase (2,3-diphosphoglycerate-dependent) (EC 5.4.2.11); phosphoglycerate mutase (2,3-diphosphoglycerate-independent) (EC 5.4.2.12). Genes: gpmI (PROFFT_A_03530, A0A8E4EYE8)
  (2R)-2-phosphoglycerate = (2R)-3-phosphoglycerate [RHEA:15901]
Step 4 of 5: phosphopyruvate hydratase (EC 4.2.1.11). Genes: eno (PROFFT_A_01010, A0A8E4H4C3)
  (2R)-2-phosphoglycerate = phosphoenolpyruvate + H2O [RHEA:10164]
